NAD biosynthesis in Capnocytophaga canimorsus Cc5

Genome GCF_000220625.1 (Bacteroidota); 4 of 9 orthologous groups present.

- PncB, Nicotinate phosphoribosyltransferase (COG1488; EC 6.3.4.21): CCAN_RS09445 (WP_041913669.1, 396 aa)
- NadD, Nicotinate mononucleotide adenylyltransferase (COG1057; EC 2.7.7.18): CCAN_RS02070 (WP_041913505.1, 194 aa)
- NadE, NAD+ synthase (COG0171; EC 6.3.1.5): CCAN_RS10815 (WP_013998377.1, 260 aa)
- NadR3, Ribosylnicotinamide kinase (COG3172; EC 2.7.1.22): CCAN_RS10775 (WP_041913700.1, 190 aa)
Not found in this genome: NadB (COG0029), NadA (COG0379), NadC (COG0157), NadR (COG1056), PncC (COG1546)
